L-homocysteine biosynthesis in Sphaerisporangium siamense

Class: Amino-acid biosynthesis. Proteins placed by automatic annotation (unreviewed entries).

Sub-pathway: L-homocysteine from S-adenosyl-L-homocysteine
Step 1 of 1: adenosylhomocysteinase (EC 3.13.2.1). Genes: ahcY (BJ982_007407, A0A7W7GCB1), ahcY (BJ982_007406, A0A7W7GDQ4)
  S-adenosyl-L-homocysteine + H2O = L-homocysteine + adenosine [RHEA:21708]
